Pyridoxine 5'-phosphate biosynthesis in Acinetobacter piscicola

Class: Cofactor biosynthesis. Proteins placed by automatic annotation (unreviewed entries).

Sub-pathway: pyridoxine 5'-phosphate from D-erythrose 4-phosphate
Step 2 of 5: 4-phosphoerythronate dehydrogenase (EC 1.1.1.290). Genes: pdxB (G0028_12395, A0A7S6VXE0)
  4-phospho-D-erythronate + NAD(+) = (R)-3-hydroxy-2-oxo-4-phosphooxybutanoate + NADH + H(+) [RHEA:18829]
Step 3 of 5: phosphoserine transaminase (EC 2.6.1.52). Genes: serC (G0028_12430, A0A7S6VXC5)
  O-phospho-L-serine + 2-oxoglutarate = 3-phosphooxypyruvate + L-glutamate [RHEA:14329]
  4-(phosphooxy)-L-threonine + 2-oxoglutarate = (R)-3-hydroxy-2-oxo-4-phosphooxybutanoate + L-glutamate [RHEA:16573]
Step 5 of 5: pyridoxine 5'-phosphate synthase (EC 2.6.99.2). Genes: pdxJ (G0028_05570, A0A7S7AH79)
  3-amino-2-oxopropyl phosphate + 1-deoxy-D-xylulose 5-phosphate = pyridoxine 5'-phosphate + phosphate + 2 H2O + H(+) [RHEA:15265]
